Organism: Dioscorea dumetorum
Source: MapMan bin assignment (PLAZA 5.0)

Genes assigned to this bin (1):
- DDU027G0076

MapMan bin: RNA processing > RNA surveillance > mRNA deadenylation-dependent decay > mRNA decapping complex > regulatory component DCP5
Identifier: 16.4.2.2.3
Parent bin: RNA processing > RNA surveillance > mRNA deadenylation-dependent decay > mRNA decapping complex
